One subsystem of Gut microbiome atlas model msp_1799, a genome-scale metabolic model of unclassified Veillonella (metagenomic species pangenome msp_1799): 12 reactions.
The model file names no subsystems; reactions are grouped by the subsystem or pathway that their identifiers have in BiGG, VMH, KEGG or MetaCyc, so a group may be only a fragment of its pathway.

1. N6-Acetyl-LL-2,6-diaminoheptanedioate amidohydrolase, EC 3.5.1.47
   H2O + N-acetyl-LL-2,6-diaminopimelate → Acetate + LL-2,6-Diaminopimelate  (cytosol)

2. LL-2,6-Diaminoheptanedioate 2-epimerase, EC 5.1.1.7
   LL-2,6-Diaminopimelate ⇌ meso-2,6-Diaminopimelate  (cytosol)

3. meso-2,6-Diaminoheptanedioate carboxy-lyase, EC 4.1.1.20
   H+ + meso-2,6-Diaminopimelate → CO2 + L-Lysine  (cytosol)

4. meso-2,6-diaminoheptanedioate:NADP+ oxidoreductase (deaminating), EC 1.4.1.16
   H2O + NADP + meso-2,6-Diaminopimelate ⇌ NADPH + NH3 + H+ + L-2-Amino-6-oxopimelate  (cytosol)

5. UDP-N-acetylmuramoyl-L-alanyl-D-glutamate:meso-2,6-, EC 6.3.2.13
   ATP + meso-2,6-Diaminopimelate + UDP-N-acetylmuramoyl-L-alanyl-D-glutamate → ADP + Phosphate + H+ + UDP-N-acetylmuramoyl-L-alanyl-D-gamma-glutamyl-meso-2-6-diaminopimelate  (cytosol)

6. UDP-N-acetylmuramoyl-L-alanyl-D-glutamyl-meso-2,6-, EC 6.3.2.10, 6.3.2.15
   ATP + Ala-Ala + UDP-N-acetylmuramoyl-L-alanyl-D-gamma-glutamyl-meso-2-6-diaminopimelate → ADP + Phosphate + H+ + UDP-N-acetylmuramoyl-L-alanyl-D-glutamyl-6-carboxy-L-lysyl-D-alanyl- D-alanine  (cytosol)

7. LL-2,6-diaminoheptanedioate:2-oxoglutarate aminotransferase, EC 2.6.1.83
   2-Oxoglutarate + LL-2,6-Diaminopimelate → H2O + L-Glutamate + H+ + tetrahydrodipicolinate  (cytosol)

8. Acetyl-L,L-diaminopimelate aminotransferase, EC 2.6.1.-
   2-Oxoglutarate + N-acetyl-LL-2,6-diaminopimelate ⇌ L-Glutamate + L-2-Acetamido-6-oxopimelate  (cytosol)

9. N-Succinyl-L-2,6-diaminoheptanedioate:2-ocoglytarate, EC 2.6.1.17
   2-Oxoglutarate + N-Succinyl-L-2,6-diaminopimelate ⇌ L-Glutamate + N-Succinyl-L-2-amino-6-oxopimelate  (cytosol)

10. Acetyl-CoA:L-2,3,4,5-tetrahydrodipicolinate N2-acetyltransferase, EC 2.3.1.89
   H2O + Acetyl-CoA + tetrahydrodipicolinate ⇌ CoA + L-2-Acetamido-6-oxopimelate  (cytosol)

11. 2,3,4,5-Tetrahydrodipicolinate:NAD+ oxidoreductase, EC 1.3.1.26
   NAD + tetrahydrodipicolinate ⇌ NADH + H+ + Dihydrodipicolinate  (cytosol)

12. 2,3,4,5-Tetrahydrodipicolinate:NADP+ oxidoreductase, EC 1.3.1.26
   NADP + tetrahydrodipicolinate ⇌ NADPH + H+ + Dihydrodipicolinate  (cytosol)

Subsystem: Lysine biosynthesis